Pyridoxal 5'-phosphate biosynthesis in Thermococcus siculi

Class: Cofactor biosynthesis. Proteins placed by automatic annotation (unreviewed entries).

Member: pyridoxal 5'-phosphate synthase (glutamine hydrolyzing) (EC 4.3.3.6). Genes: pdxS (A3L11_03795, A0A2Z2MJ20)
  aldehydo-D-ribose 5-phosphate + D-glyceraldehyde 3-phosphate + L-glutamine = pyridoxal 5'-phosphate + L-glutamate + phosphate + 3 H2O + H(+) [RHEA:31507]
Member: pyridoxal 5'-phosphate synthase (glutamine hydrolyzing) (EC 4.3.3.6); glutaminase (EC 3.5.1.2). Genes: pdxT (A3L11_03800, A0A2Z2MWW8)
  aldehydo-D-ribose 5-phosphate + D-glyceraldehyde 3-phosphate + L-glutamine = pyridoxal 5'-phosphate + L-glutamate + phosphate + 3 H2O + H(+) [RHEA:31507]
  L-glutamine + H2O = L-glutamate + NH4(+) [RHEA:15889]
